10090 (GEMsforTrophicLevels): Transport reactions (part 10 of 20)
Organism: Mus musculus
4143 reactions and 625 genes.

1568. HMR 0317 (HMR_0317)
   ATP [cytosol] + behenic acid [cytosol] + H2O [cytosol] -> ADP [cytosol] + behenic acid [extracellular] + H+ [cytosol] + Pi [cytosol]
   Genes: Abca1

1569. HMR_0340
   cerotic acid [extracellular] -> cerotic acid [cytosol]
   Genes: Cd36 or Fabp7 or Fabp6 or Fabp2 or Slc27a6 or Fabp9 or Fabp12 or Fabp5 or Slc27a3 or Fabp3 or Slc27a1 or Fabp1 or Slc27a4 or Fabp4 or ENSMUSG00000103124

1570. HMR 0343 (HMR_0343)
   ATP [cytosol] + cerotic acid [cytosol] + H2O [cytosol] -> ADP [cytosol] + cerotic acid [extracellular] + H+ [cytosol] + Pi [cytosol]
   Genes: Abca1

1571. HMR 0322 (HMR_0322)
   cis-cetoleic acid [extracellular] -> cis-cetoleic acid [cytosol]
   Genes: Cd36 or Fabp7 or Fabp6 or Fabp2 or Slc27a6 or Fabp9 or Fabp12 or Fabp5 or Slc27a3 or Fabp3 or Slc27a1 or Fabp1 or Slc27a4 or Fabp4 or ENSMUSG00000103124

1572. HMR 0325 (HMR_0325)
   ATP [cytosol] + cis-cetoleic acid [cytosol] + H2O [cytosol] -> ADP [cytosol] + cis-cetoleic acid [extracellular] + H+ [cytosol] + Pi [cytosol]
   Genes: Abca1

1573. HMR_0318
   cis-erucic acid [extracellular] -> cis-erucic acid [cytosol]
   Genes: Cd36 or Fabp7 or Fabp6 or Fabp2 or Slc27a6 or Fabp9 or Fabp12 or Fabp5 or Slc27a3 or Fabp3 or Slc27a1 or Fabp1 or Slc27a4 or Fabp4 or ENSMUSG00000103124

1574. HMR 0321 (HMR_0321)
   ATP [cytosol] + cis-erucic acid [cytosol] + H2O [cytosol] -> ADP [cytosol] + cis-erucic acid [extracellular] + H+ [cytosol] + Pi [cytosol]
   Genes: Abca1

1575. HMR 0292 (HMR_0292)
   cis-gondoic acid [extracellular] -> cis-gondoic acid [cytosol]
   Genes: Cd36 or Fabp7 or Fabp6 or Fabp2 or Slc27a6 or Fabp9 or Fabp12 or Fabp5 or Slc27a3 or Fabp3 or Slc27a1 or Fabp1 or Slc27a4 or Fabp4 or ENSMUSG00000103124

1576. HMR_0295
   ATP [cytosol] + cis-gondoic acid [cytosol] + H2O [cytosol] -> ADP [cytosol] + cis-gondoic acid [extracellular] + H+ [cytosol] + Pi [cytosol]
   Genes: Abca1

1577. Transport of 11-Cis-Eicosenoate, Active (CE2510ABCt)
   ATP [cytosol] + cis-gondoic acid [extracellular] + H2O [cytosol] -> ADP [cytosol] + cis-gondoic acid [cytosol] + H+ [cytosol] + Pi [cytosol]
   Genes: Slc27a6 or Slc27a2 or Slc27a3 or Slc27a5 or Slc27a1 or Slc27a4
   Evidence: PMID 16868315, 17901542, 17495600

1578. HMR_0258
   cis-vaccenic acid [extracellular] -> cis-vaccenic acid [cytosol]
   Genes: Cd36 or Fabp7 or Fabp6 or Fabp2 or Slc27a6 or Fabp9 or Fabp12 or Fabp5 or Slc27a3 or Fabp3 or Slc27a1 or Fabp1 or Slc27a4 or Fabp4 or ENSMUSG00000103124

1579. HMR 0261 (HMR_0261)
   ATP [cytosol] + cis-vaccenic acid [cytosol] + H2O [cytosol] -> ADP [cytosol] + cis-vaccenic acid [extracellular] + H+ [cytosol] + Pi [cytosol]
   Genes: Abca1

1580. HMR_0376
   DHA [extracellular] -> DHA [cytosol]
   Genes: Cd36 or Fabp7 or Fabp6 or Fabp2 or Slc27a6 or Fabp9 or Fabp12 or Fabp5 or Slc27a3 or Fabp3 or Slc27a1 or Fabp1 or Slc27a4 or Fabp4 or ENSMUSG00000103124

1581. HMR_0379
   ATP [cytosol] + DHA [cytosol] + H2O [cytosol] -> ADP [cytosol] + DHA [extracellular] + H+ [cytosol] + Pi [cytosol]
   Genes: Abca1

1582. HMR_8945, EC 6.2.1.-
   DHA [extracellular] + Na+ [extracellular] -> DHA [cytosol] + Na+ [cytosol]
   Genes: Slc27a6 or Slc27a3 or Slc27a1 or Slc27a4

1583. HMR_0364
   DPA [extracellular] -> DPA [cytosol]
   Genes: Cd36 or Fabp7 or Fabp6 or Fabp2 or Slc27a6 or Fabp9 or Fabp12 or Fabp5 or Slc27a3 or Fabp3 or Slc27a1 or Fabp1 or Slc27a4 or Fabp4 or ENSMUSG00000103124

1584. HMR 0367 (HMR_0367)
   ATP [cytosol] + DPA [cytosol] + H2O [cytosol] -> ADP [cytosol] + DPA [extracellular] + H+ [cytosol] + Pi [cytosol]
   Genes: Abca1

1585. HMR_0282
   eicosanoate [extracellular] -> eicosanoate [cytosol]
   Genes: Cd36 or Fabp7 or Fabp6 or Fabp2 or Slc27a6 or Fabp9 or Fabp12 or Fabp5 or Slc27a3 or Fabp3 or Slc27a1 or Fabp1 or Slc27a4 or Fabp4 or ENSMUSG00000103124

1586. HMR 0287 (HMR_0287)
   ATP [cytosol] + eicosanoate [cytosol] + H2O [cytosol] -> ADP [cytosol] + eicosanoate [extracellular] + H+ [cytosol] + Pi [cytosol]
   Genes: Abca1

1587. HMR_8942, EC 6.2.1.-
   eicosanoate [extracellular] + Na+ [extracellular] -> eicosanoate [cytosol] + Na+ [cytosol]
   Genes: Slc27a6 or Slc27a3 or Slc27a1 or Slc27a4

1588. Uptake of Arachidate (ARACHFATPc)
   ATP [cytosol] + CoA [cytosol] + eicosanoate [extracellular] -> AMP [cytosol] + eicosanoyl-CoA [cytosol] + PPi [cytosol]
   Evidence: PMID 10518211, 20086080, 12856180

1589. Fatty Acid Intracellular Transport (ARACHCOAtx)
   eicosanoyl-CoA [cytosol] <-> eicosanoyl-CoA [peroxisome]

1590. HMR_0266
   elaidate [extracellular] -> elaidate [cytosol]
   Genes: Cd36 or Fabp7 or Fabp6 or Fabp2 or Slc27a6 or Fabp9 or Fabp12 or Fabp5 or Slc27a3 or Fabp3 or Slc27a1 or Fabp1 or Slc27a4 or Fabp4 or ENSMUSG00000103124
   Evidence: PMID 12856180, 12883891, 11023036, 1554704, 18021224, 4553030, 793184, 8725559, 8781017, 12739169

1591. HMR_0269
   ATP [cytosol] + elaidate [cytosol] + H2O [cytosol] -> ADP [cytosol] + elaidate [extracellular] + H+ [cytosol] + Pi [cytosol]
   Genes: Abca1
   Evidence: PMID 16858612

1592. HMR_0360
   EPA [extracellular] -> EPA [cytosol]
   Genes: Cd36 or Fabp7 or Fabp6 or Fabp2 or Slc27a6 or Fabp9 or Fabp12 or Fabp5 or Slc27a3 or Fabp3 or Slc27a1 or Fabp1 or Slc27a4 or Fabp4 or ENSMUSG00000103124

1593. HMR 0363 (HMR_0363)
   ATP [cytosol] + EPA [cytosol] + H2O [cytosol] -> ADP [cytosol] + EPA [extracellular] + H+ [cytosol] + Pi [cytosol]
   Genes: Abca1

1594. HMR_2575
   EPA [cytosol] <-> EPA [peroxisome]

1595. HMR_2564
   EPA [cytosol] <-> EPA [nucleus]

1596. Prostaglandin-Endoperoxide Synthase (HMR_2585), EC 1.14.99.1
   EPA + H+ + NADPH + O2 -> (18R)-HEPE + H2O + NADP+  (cytosol)
   Genes: Ptgs2 or Ptgs1

1597. Transport (ATP-Dependent) into Extracellular Space (CE7090te), EC 3.6.3.44
   (18R)-HEPE [cytosol] + ATP [cytosol] + H2O [cytosol] -> ADP [cytosol] + H+ [cytosol] + Pi [cytosol] + (18R)-HEPE [extracellular]
   Genes: Abcc1 or Abcc4
   Evidence: PMID 18353444, 23945567

1598. HMR 2569 (HMR_2569)
   EPA [cytosol] <-> EPA [endoplasmic reticulum]

1599. HMR 0308 (HMR_0308)
   henicosanoic acid [extracellular] -> henicosanoic acid [cytosol]
   Genes: Cd36 or Fabp7 or Fabp6 or Fabp2 or Slc27a6 or Fabp9 or Fabp12 or Fabp5 or Slc27a3 or Fabp3 or Slc27a1 or Fabp1 or Slc27a4 or Fabp4 or ENSMUSG00000103124

1600. HMR 0311 (HMR_0311)
   ATP [cytosol] + H2O [cytosol] + henicosanoic acid [cytosol] -> ADP [cytosol] + H+ [cytosol] + henicosanoic acid [extracellular] + Pi [cytosol]
   Genes: Abca1

1601. HMR_0187
   lauric acid [extracellular] -> lauric acid [cytosol]
   Genes: Cd36 or Fabp7 or Fabp6 or Fabp2 or Slc27a6 or Fabp9 or Fabp12 or Fabp5 or Slc27a3 or Fabp3 or Slc27a1 or Fabp1 or Slc27a4 or Fabp4 or ENSMUSG00000103124
   Evidence: PMID 12856180, 12883891, 11023036, 1554704, 18021224, 4553030, 793184, 8725559, 8781017, 12739169

1602. HMR_0190
   ATP [cytosol] + H2O [cytosol] + lauric acid [cytosol] -> ADP [cytosol] + H+ [cytosol] + lauric acid [extracellular] + Pi [cytosol]
   Genes: Ca4 or Abca1 or Ca5a or Ca13 or Ca1 or Ca3 or Ca2 or Ca9 or Ca6 or Ca5b or Ap1g1 or Nae1 or Ca7 or Ca12 or Ca14 or Ca8
   Evidence: PMID 16858612

1603. HMR_0330
   lignocerate [extracellular] -> lignocerate [cytosol]
   Genes: Cd36 or Fabp7 or Fabp6 or Fabp2 or Slc27a6 or Fabp9 or Fabp12 or Fabp5 or Slc27a3 or Fabp3 or Slc27a1 or Fabp1 or Slc27a4 or Fabp4 or ENSMUSG00000103124
   Evidence: PMID 12856180, 12883891, 11023036, 1554704, 18021224, 4553030, 793184, 8725559, 8781017, 12739169

1604. HMR_0335
   ATP [cytosol] + H2O [cytosol] + lignocerate [cytosol] -> ADP [cytosol] + H+ [cytosol] + lignocerate [extracellular] + Pi [cytosol]
   Genes: Abca1
   Evidence: PMID 16858612

1605. HMR_8946, EC 6.2.1.-
   lignocerate [extracellular] + Na+ [extracellular] -> lignocerate [cytosol] + Na+ [cytosol]
   Genes: Slc27a6 or Slc27a3 or Slc27a1 or Slc27a4

1606. Lignocerate Transport by FATP (LGNCFATPtc)
   ATP [cytosol] + CoA [cytosol] + lignocerate [extracellular] -> AMP [cytosol] + PPi [cytosol] + tetracosanoyl-CoA [cytosol]
   Genes: Slc27a2 or Slc27a1

1607. HMR_3019
   tetracosanoyl-CoA [cytosol] <-> tetracosanoyl-CoA [peroxisome]
   Genes: Abcd1

1608. Transport of Lignocericyl Coenzyme A from Cytosol to Peroxisome. (LGNCCOAtcx)
   ATP [cytosol] + H2O [cytosol] + tetracosanoyl-CoA [cytosol] -> ADP [cytosol] + H+ [cytosol] + Pi [cytosol] + tetracosanoyl-CoA [peroxisome]
   Genes: Abcd1 and Abcd2
   Evidence: PMID 17039367, 11248239, 18854420

1609. HMR_0396
   linoleate [extracellular] -> linoleate [cytosol]
   Genes: Cd36 or Fabp7 or Fabp6 or Fabp2 or Slc27a6 or Fabp9 or Fabp12 or Fabp5 or Slc27a3 or Fabp3 or Slc27a1 or Fabp1 or Slc27a4 or Fabp4 or ENSMUSG00000103124
   Evidence: PMID 12883891, 12856180, 11023036, 1554704, 18021224, 4553030, 793184, 8725559, 8781017, 12739169

1610. HMR_0399
   ATP [cytosol] + H2O [cytosol] + linoleate [cytosol] -> ADP [cytosol] + H+ [cytosol] + linoleate [extracellular] + Pi [cytosol]
   Genes: Abca1
   Evidence: PMID 16858612

1611. Uptake of Linoleic Acid (LINOFATPtc)
   ATP [cytosol] + CoA [cytosol] + linoleate [extracellular] -> AMP [cytosol] + linoleoyl-CoA [cytosol] + PPi [cytosol]
   Genes: Slc27a4
   Evidence: PMID 10518211, 20086080, 12856180

1612. HMR_3013
   ATP [cytosol] + H2O [cytosol] + linoleoyl-CoA [cytosol] -> ADP [cytosol] + H+ [cytosol] + linoleoyl-CoA [peroxisome] + Pi [cytosol]
   Genes: Pdzd4 or Srpk3 or Idh3g or Pnck or Ssr4 or Bcap31 or Slc6a8 or Abcd1 or Dusp9 or Plxnb3 or L1cam
   Evidence: PMID 18619829

1613. Transport Reaction (r1318), EC 2.3.1.15
   linoleoyl-CoA [cytosol] <-> linoleoyl-CoA [endoplasmic reticulum]
   Evidence: PMID 17466261

1614. HMR_0236
   margaric acid [extracellular] -> margaric acid [cytosol]
   Genes: Cd36 or Fabp7 or Fabp6 or Fabp2 or Slc27a6 or Fabp9 or Fabp12 or Fabp5 or Slc27a3 or Fabp3 or Slc27a1 or Fabp1 or Slc27a4 or Fabp4 or ENSMUSG00000103124

1615. HMR 0239 (HMR_0239)
   ATP [cytosol] + H2O [cytosol] + margaric acid [cytosol] -> ADP [cytosol] + H+ [cytosol] + margaric acid [extracellular] + Pi [cytosol]
   Genes: Abca1

1616. HMR 0304 (HMR_0304)
   mead acid [extracellular] -> mead acid [cytosol]
   Genes: Cd36 or Fabp7 or Fabp6 or Fabp2 or Slc27a6 or Fabp9 or Fabp12 or Fabp5 or Slc27a3 or Fabp3 or Slc27a1 or Fabp1 or Slc27a4 or Fabp4 or ENSMUSG00000103124

1617. HMR 0307 (HMR_0307)
   ATP [cytosol] + H2O [cytosol] + mead acid [cytosol] -> ADP [cytosol] + H+ [cytosol] + mead acid [extracellular] + Pi [cytosol]
   Genes: Abca1

1618. HMR_0195
   myristic acid [extracellular] -> myristic acid [cytosol]
   Genes: Cd36 or Fabp7 or Fabp6 or Fabp2 or Slc27a6 or Fabp9 or Fabp12 or Fabp5 or Slc27a3 or Fabp3 or Slc27a1 or Fabp1 or Slc27a4 or Fabp4 or ENSMUSG00000103124
   Evidence: PMID 12856180, 12883891, 11023036, 1554704, 18021224, 4553030, 793184, 8725559, 8781017, 12739169

1619. HMR_0198
   ATP [cytosol] + H2O [cytosol] + myristic acid [cytosol] -> ADP [cytosol] + H+ [cytosol] + myristic acid [extracellular] + Pi [cytosol]
   Genes: Abca1
   Evidence: PMID 16858612

1620. Uptake of Hexadecanoate (TTDCAFATPc)
   ATP [cytosol] + CoA [cytosol] + myristic acid [extracellular] -> AMP [cytosol] + myristoyl-CoA [cytosol] + PPi [cytosol]
   Evidence: PMID 10518211, 20086080, 12856180

1621. HMR 0017 (HMR_0017)
   SMCFA-blood-pool -> 0.125 butyrate + 0.125 decanoic acid + 0.125 heptylic acid + 0.125 hexanoic acid + 0.125 nonanoic acid + 0.125 octanoic acid + 0.125 undecylic acid + 0.125 valeric acid  (extracellular)

1622. HMR_0179
   decanoic acid [extracellular] <-> decanoic acid [cytosol]
   Genes: Cd36 or Fabp7 or Fabp6 or Fabp2 or Slc27a6 or Fabp9 or Fabp12 or Fabp5 or Slc27a3 or Fabp3 or Slc27a1 or Fabp1 or Slc27a4 or Fabp4 or ENSMUSG00000103124
   Evidence: PMID 12856180, 12883891, 11023036, 1554704, 18021224, 4553030, 793184, 8725559, 8781017, 12739169

1623. ATP-Binding Cassette (ABC) Tcdb:3.A.1.211.1 (r1527), EC 1.3.1.27
   ATP [cytosol] + decanoic acid [cytosol] + H2O [cytosol] -> ADP [cytosol] + decanoic acid [extracellular] + H+ [cytosol] + Pi [cytosol]
   Genes: Abca1
   Evidence: PMID 16858612

1624. HMR 0170 (HMR_0170)
   heptylic acid [extracellular] <-> heptylic acid [cytosol]
   Genes: Cd36 or Fabp7 or Fabp6 or Fabp2 or Slc27a6 or Fabp9 or Fabp12 or Fabp5 or Slc27a3 or Fabp3 or Slc27a1 or Fabp1 or Slc27a4 or Fabp4 or ENSMUSG00000103124

1625. HMR 0167 (HMR_0167)
   hexanoic acid [extracellular] <-> hexanoic acid [cytosol]
   Genes: Cd36 or Fabp7 or Fabp6 or Fabp2 or Slc27a6 or Fabp9 or Fabp12 or Fabp5 or Slc27a3 or Fabp3 or Slc27a1 or Fabp1 or Slc27a4 or Fabp4 or ENSMUSG00000103124

1626. HMR 0176 (HMR_0176)
   nonanoic acid [extracellular] <-> nonanoic acid [cytosol]
   Genes: Cd36 or Fabp7 or Fabp6 or Fabp2 or Slc27a6 or Fabp9 or Fabp12 or Fabp5 or Slc27a3 or Fabp3 or Slc27a1 or Fabp1 or Slc27a4 or Fabp4 or ENSMUSG00000103124

1627. HMR_0173
   octanoic acid [extracellular] <-> octanoic acid [cytosol]
   Genes: Cd36 or Fabp7 or Fabp6 or Fabp2 or Slc27a6 or Fabp9 or Fabp12 or Fabp5 or Slc27a3 or Fabp3 or Slc27a1 or Fabp1 or Slc27a4 or Fabp4 or ENSMUSG00000103124

1628. HMR 0183 (HMR_0183)
   undecylic acid [extracellular] <-> undecylic acid [cytosol]
   Genes: Cd36 or Fabp7 or Fabp6 or Fabp2 or Slc27a6 or Fabp9 or Fabp12 or Fabp5 or Slc27a3 or Fabp3 or Slc27a1 or Fabp1 or Slc27a4 or Fabp4 or ENSMUSG00000103124

1629. HMR 0164 (HMR_0164)
   valeric acid [extracellular] <-> valeric acid [cytosol]
   Genes: Cd36 or Fabp7 or Fabp6 or Fabp2 or Slc27a6 or Fabp9 or Fabp12 or Fabp5 or Slc27a3 or Fabp3 or Slc27a1 or Fabp1 or Slc27a4 or Fabp4 or ENSMUSG00000103124

1630. HMR_0440
   phytanic acid [extracellular] -> phytanic acid [cytosol]

1631. HMR 3478 (HMR_3478)
   phytanic acid [cytosol] -> phytanic acid [peroxisome]

1632. HMR_0470
   ATP [cytosol] + bile-PC pool [cytosol] + H2O [cytosol] -> ADP [cytosol] + bile-PC pool [extracellular] + H+ [cytosol] + Pi [cytosol]
   Genes: Abcb4
   Evidence: PMID 12663868, 16622704, 17404808

1633. HMR 0770 (HMR_0770)
   glucosylceramide pool [cytosol] <-> glucosylceramide pool [extracellular]
   Genes: Gltp

1634. Endocytosis of Glucosylceramide (GLUSIDEtg)
   ATP [Golgi apparatus] + glucosylceramide pool [extracellular] + H2O [Golgi apparatus] -> ADP [Golgi apparatus] + glucosylceramide pool [Golgi apparatus] + H+ [Golgi apparatus] + Pi [Golgi apparatus]

1635. HMR_8146
   glucosylceramide pool [cytosol] <-> glucosylceramide pool [Golgi apparatus]
   Genes: Cert1

1636. Vesicle Transport of Glucosylceramide from Golgi to Extracellular (GLUSIDEte)
   glucosylceramide pool [Golgi apparatus] -> glucosylceramide pool [extracellular]

1637. Endocytosis of Glucosylceramide (GLUSIDEtl)
   ATP [lysosome] + glucosylceramide pool [extracellular] + H2O [lysosome] -> ADP [lysosome] + glucosylceramide pool [lysosome] + H+ [lysosome] + Pi [lysosome]

1638. HMR 0769 (HMR_0769)
   glucosylceramide pool [cytosol] <-> glucosylceramide pool [lysosome]

1639. HMR_0782
   sphingosine-1-phosphate [cytosol] <-> sphingosine-1-phosphate [extracellular]

1640. HMR_3858
   D-lactate [extracellular] + H+ [extracellular] -> D-lactate [cytosol] + H+ [cytosol]
   Genes: Slc16a7 or Slc16a3 or Slc16a4 or Slc16a1 or Slc16a8 or Slc16a6 or Slc16a5

1641. HMR_8513
   D-lactate [cytosol] + H+ [cytosol] <-> D-lactate [mitochondria] + H+ [mitochondria]
   Genes: Slc16a1

1642. HMR_3959
   O2- [cytosol] <-> O2- [extracellular]

1643. HMR_3964
   ATP + H2O -> ADP + H+ + Pi  (cytosol)

1644. HMR_4062
   pyridoxal [cytosol] <-> pyridoxal [extracellular]
   Evidence: PMID 14977409, 4469603

1645. HMR_4063
   pyridoxal-phosphate [cytosol] <-> pyridoxal-phosphate [extracellular]
   Evidence: PMID 14977409

1646. HMR_4249
   xanthurenate [cytosol] <-> xanthurenate [extracellular]
   Evidence: PMID 18124509, 6027578

1647. HMR_4432
   methylimidazoleacetic acid [cytosol] <-> methylimidazoleacetic acid [extracellular]

1648. HMR_4847
   adenine [cytosol] <-> adenine [extracellular]
   Genes: Slc29a2
   Evidence: PMID 12838422, 168203, 3728675, 8438778, 12006583, 14747464, 16595656, 17187757, 17279066, 6778226, 7479738, 7419607, 1260500

1649. HMR_4873
   NH3 [cytosol] <-> NH3 [extracellular]
   Genes: Rhag
   Evidence: PMID 3888072

1650. HMR_4882
   uracil [cytosol] <-> uracil [extracellular]
   Genes: Slc29a2
   Evidence: PMID 12838422, 168203, 3728675, 8438778, 12006583, 14747464, 16595656, 17187757, 17279066, 6778226, 7479738, 7419607, 1260500

1651. HMR_4885
   H2O [cytosol] <-> H2O [extracellular]
   Genes: Aqp1 or Slc5a1 or Aqp2 or Aqp4 or Aqp7 or Aqp3 or Aqp8 or Aqp6 or Aqp5
   Evidence: PMID 3888072, 4684694

1652. HMR_4896
   O2 [cytosol] <-> O2 [extracellular]

1653. HMR_4910
   3 Na+ [extracellular] + Pi [extracellular] -> 3 Na+ [cytosol] + Pi [cytosol]
   Genes: Slc17a1 or Slc17a4 or Slc34a1 or Slc34a2 or Slc17a3 or Slc17a2
   Evidence: PMID 12750889, 12759754, 12806205, 12811560

1654. HMR_4911
   3 Na+ [extracellular] + 2 Pi [extracellular] -> 3 Na+ [cytosol] + 2 Pi [cytosol]
   Genes: Slc20a1 or Slc20a2

1655. HMR_4912
   2 Na+ [extracellular] + Pi [extracellular] -> 2 Na+ [cytosol] + Pi [cytosol]
   Genes: Slc34a3 or Slc20a1 or Slc20a2

1656. HMR_4919
   CO2 [cytosol] <-> CO2 [extracellular]
   Evidence: PMID 3888072, 911815

1657. HMR_4938
   3 Na+ [extracellular] + succinate [extracellular] -> 3 Na+ [cytosol] + succinate [cytosol]
   Genes: Slc13a3
   Evidence: PMID 12739168, 12915942

1658. HMR_4939
   2 Na+ [extracellular] + succinate [extracellular] -> 2 Na+ [cytosol] + succinate [cytosol]
   Genes: Slc13a2

1659. HMR_4947
   UTP [cytosol] <-> UTP [extracellular]
   Evidence: PMID 179827, 9305892

1660. HMR_4948
   acetaldehyde [cytosol] <-> acetaldehyde [extracellular]

1661. HMR_4949
   urea [cytosol] <-> urea [extracellular]
   Genes: Slc14a2 or Aqp9 or Slc14a1
   Evidence: PMID 10505683, 10747366, 11546670, 12571750, 12856182, 8514890, 9124577

1662. HMR_8861
   H2O [cytosol] + urea [cytosol] <-> H2O [extracellular] + urea [extracellular]
   Genes: Slc14a2 or Slc14a1

1663. HMR_4969
   nicotinamide [cytosol] <-> nicotinamide [extracellular]
   Evidence: PMID 17928533

1664. HMR_4980
   thymine [cytosol] <-> thymine [extracellular]
   Genes: Slc29a2
   Evidence: PMID 12838422, 168203, 3728675, 8438778, 12006583, 14747464, 16595656, 17187757, 17279066, 6778226, 7479738, 7419607, 1260500

1665. HMR_4985
   guanine [cytosol] <-> guanine [extracellular]
   Genes: Slc29a2
   Evidence: PMID 12838422, 168203, 3728675, 8438778, 12006583, 14747464, 16595656, 17187757, 17279066, 6778226, 7479738, 7419607, 1260500

1666. HMR_4990
   H2S [cytosol] <-> H2S [extracellular]

1667. HMR_4993
   pyridoxine [cytosol] <-> pyridoxine [extracellular]
   Evidence: PMID 14977409

1668. HMR_4994
   spermidine [cytosol] <-> spermidine [extracellular]
   Genes: Slc22a1
   Evidence: PMID 1526979

1669. HMR_4996
   glucosamine [extracellular] -> glucosamine [cytosol]
   Genes: Slc2a4 or Slc2a2 or Slc2a1
   Evidence: PMID 12750891

1670. HMR_5000
   ethanol [cytosol] <-> ethanol [extracellular]

1671. HMR_5002
   ribitol [cytosol] <-> ribitol [extracellular]
   Evidence: PMID 15234337

1672. HMR_5005
   bilirubin [extracellular] + Na+ [extracellular] -> bilirubin [cytosol] + Na+ [cytosol]
   Genes: Cp
   Evidence: PMID 11023036, 1554704, 18021224, 4553030, 8725559

1673. HMR_5009
   NO [cytosol] <-> NO [extracellular]

1674. HMR_5010
   pyridoxamine [cytosol] <-> pyridoxamine [extracellular]
   Evidence: PMID 14977409

1675. HMR_5011
   methylglyoxal [cytosol] <-> methylglyoxal [extracellular]

1676. HMR_5020
   D-3-amino-isobutanoate [cytosol] -> D-3-amino-isobutanoate [extracellular]

1677. HMR_5023
   NH4+ [cytosol] <-> NH4+ [extracellular]
   Genes: Rhag

1678. HMR_5198
   albumin [cytosol] <-> albumin [extracellular]
   Evidence: PMID 15843442, 2396980, 3578517, 9160046

1679. HMR_5197
   albumin [extracellular] -> albumin [lysosome]
   Evidence: PMID 15843442, 2396980, 3578517, 9160046

1680. HMR_5200
   antichymotrypsin [cytosol] <-> antichymotrypsin [extracellular]

1681. HMR_5199
   antichymotrypsin [extracellular] -> antichymotrypsin [lysosome]

1682. HMR_5202
   antitrypsin [cytosol] <-> antitrypsin [extracellular]
   Evidence: PMID 12023832, 15843442, 2396980, 3578517, 7544533, 9160046

1683. HMR_5201
   antitrypsin [extracellular] -> antitrypsin [lysosome]
   Evidence: PMID 12023832, 15843442, 2396980, 3578517, 7544533, 9160046

1684. HMR_5206
   apoA1 [cytosol] <-> apoA1 [extracellular]
   Evidence: PMID 15976321, 16680030

1685. HMR_5204
   apoA1 [extracellular] -> apoA1 [lysosome]
   Evidence: PMID 12006608

1686. HMR_5213
   fibrinogen [cytosol] <-> fibrinogen [extracellular]
   Evidence: PMID 10766195, 11460506, 18676163, 2695254

1687. HMR_5212
   fibrinogen [extracellular] -> fibrinogen [lysosome]
   Evidence: PMID 10766195, 11460506, 18676163, 2695254

1688. HMR_5215
   haptoglobin [cytosol] <-> haptoglobin [extracellular]

1689. HMR_5214
   haptoglobin [extracellular] -> haptoglobin [lysosome]

1690. HMR_5216
   plasminogen [cytosol] <-> plasminogen [extracellular]

1691. HMR_5217
   plasminogen [extracellular] -> plasminogen [lysosome]

1692. HMR_5219
   prothrombin [cytosol] <-> prothrombin [extracellular]

1693. HMR_5218
   prothrombin [extracellular] -> prothrombin [lysosome]

1694. HMR_5221
   [apotransferin] [cytosol] <-> [apotransferin] [extracellular]

1695. HMR_5220
   [apotransferin] [extracellular] -> [apotransferin] [lysosome]

1696. HMR_5231
   LPL [cytosol] <-> LPL [extracellular]

1697. HMR_5232
   HDL remnant [extracellular] -> HDL remnant [lysosome]

1698. HMR_5236
   HDL [endoplasmic reticulum] -> HDL [extracellular]

1699. HMR_5237
   LDL remnant [extracellular] -> LDL remnant [lysosome]

1700. HMR_5240
   LDL [endoplasmic reticulum] -> LDL [extracellular]

1701. HMR_5246
   chylomicron remnant [extracellular] -> chylomicron remnant [lysosome]
   Genes: Ldlr

1702. HMR_5295, EC 3.6.3.9
   ATP [cytosol] + H2O [cytosol] + K+ [extracellular] + Na+ [cytosol] -> ADP [cytosol] + H+ [cytosol] + K+ [cytosol] + Na+ [extracellular] + Pi [cytosol]
   Genes: (Atp1b4 and Atp1a1 and Fxyd2) or (Atp1b4 and Atp1a3 and Fxyd2) or (Atp1b1 and Atp1a3 and Fxyd2) or (Atp1a3 and Atp1b2 and Fxyd2) or (Atp1b3 and Atp1a3 and Fxyd2) or (Atp1a4 and Atp1b4 and Fxyd2) or (Atp1a4 and Atp1b1 and Fxyd2) or (Atp1a4 and Atp1b2 and Fxyd2) or (Atp1a4 and Atp1b3 and Fxyd2) or (Atp1b1 and Atp1a1 and Fxyd2) or (Atp1a1 and Atp1b2 and Fxyd2) or (Atp1b3 and Atp1a1 and Fxyd2) or (Atp1a2 and Atp1b4 and Fxyd2) or (Atp1a2 and Atp1b1 and Fxyd2) or (Atp1a2 and Atp1b2 and Fxyd2) or (Atp1a2 and Atp1b3 and Fxyd2)
   Evidence: PMID 2835623, 6258180

1703. HMR_5296
   methanol [cytosol] <-> methanol [extracellular]

1704. HMR_5303
   ATP [cytosol] <-> ATP [extracellular]
   Evidence: PMID 10913128, 11147574, 11557556, 12269403, 14613890, 15210701, 15958381, 17124168, 179827, 18697206, 3031070, 3244197, 9305892

1705. HMR_5413
   H+ [extracellular] + Pi [extracellular] -> H+ [cytosol] + Pi [cytosol]
   Genes: Slc20a1 or Slc20a2

1706. HMR_5429
   ATP [cytosol] + H2O [cytosol] + 2 K+ [extracellular] + 3 Na+ [cytosol] -> ADP [cytosol] + H+ [cytosol] + 2 K+ [cytosol] + 3 Na+ [extracellular] + Pi [cytosol]
   Genes: (Atp1b4 and Atp1a1 and Fxyd2) or (Atp1b4 and Atp1a3 and Fxyd2) or (Atp1b1 and Atp1a3 and Fxyd2) or (Atp1a3 and Atp1b2 and Fxyd2) or (Atp1b3 and Atp1a3 and Fxyd2) or (Atp1a4 and Atp1b4 and Fxyd2) or (Atp1a4 and Atp1b1 and Fxyd2) or (Atp1a4 and Atp1b2 and Fxyd2) or (Atp1a4 and Atp1b3 and Fxyd2) or (Atp1b1 and Atp1a1 and Fxyd2) or (Atp1a1 and Atp1b2 and Fxyd2) or (Atp1b3 and Atp1a1 and Fxyd2) or (Atp1a2 and Atp1b4 and Fxyd2) or (Atp1a2 and Atp1b1 and Fxyd2) or (Atp1a2 and Atp1b2 and Fxyd2) or (Atp1a2 and Atp1b3 and Fxyd2)

1707. HMR_5430
   H+ [cytosol] + Na+ [extracellular] -> H+ [extracellular] + Na+ [cytosol]
   Genes: Slc9a5 or Slc9a2 or Slc9a4 or Slc9a1 or Slc9a9 or Slc9a3

1708. HMR_5433
   K+ [cytosol] -> K+ [extracellular]
   Genes: (Kcnj8 and Abcc8) or (Kcnj8 and Abcc9) or (Abcc8 and Kcnj11) or (Abcc9 and Kcnj11)

1709. HMR_5435
   2 Na+ [extracellular] + taurolithocholate [extracellular] -> 2 Na+ [cytosol] + taurolithocholate [cytosol]
   Genes: Slc10a1 or Slc10a2
   Evidence: PMID 11076396, 11819755, 17404808, 6384004

1710. Transprot of Taurolithocholate, Peroxisomal (C02592tx)
   taurolithocholate [cytosol] <-> taurolithocholate [peroxisome]

1711. HMR_5436
   glycolithocholate [extracellular] + 2 Na+ [extracellular] -> glycolithocholate [cytosol] + 2 Na+ [cytosol]
   Genes: Slc10a1 or Slc10a2
   Evidence: PMID 11076396, 11819755, 17404808, 6384004

1712. HMR_5437
   2 Na+ [extracellular] + tauroursodeoxycholate [extracellular] -> 2 Na+ [cytosol] + tauroursodeoxycholate [cytosol]
   Genes: Slc10a1 or Slc10a2
   Evidence: PMID 11076396, 11819755, 17404808, 6384004

1713. HMR_5438
   glycoursodeoxycholate [extracellular] + 2 Na+ [extracellular] -> glycoursodeoxycholate [cytosol] + 2 Na+ [cytosol]
   Genes: Slc10a1 or Slc10a2
   Evidence: PMID 11076396, 11819755, 17404808, 6384004

1714. HMR_5440
   bilirubin [extracellular] -> bilirubin [cytosol]
   Evidence: PMID 12883891, 12856180, 11023036, 1554704, 18021224, 4553030, 793184, 8725559, 8781017, 12739169

1715. HMR_5993
   citrate [extracellular] + H+ [extracellular] -> citrate [cytosol] + H+ [cytosol]

1716. HMR_5994
   citrate [extracellular] + Na+ [extracellular] -> citrate [cytosol] + Na+ [cytosol]
   Genes: Slc13a2 or Slc13a5

1717. HMR_5995
   citrate [extracellular] + 2 Na+ [extracellular] -> citrate [cytosol] + 2 Na+ [cytosol]
   Genes: Slc13a2

1718. HMR_5996
   citrate [extracellular] + 3 Na+ [extracellular] -> citrate [cytosol] + 3 Na+ [cytosol]
   Genes: Slc13a3 or Slc7a6
   Evidence: PMID 12739168, 12915942

1719. HMR_5997
   citrate [extracellular] + 4 Na+ [extracellular] -> citrate [cytosol] + 4 Na+ [cytosol]
   Genes: Slc13a5
   Evidence: PMID 12915942

1720. HMR_6057
   Na+ [extracellular] + Pi [extracellular] -> Na+ [cytosol] + Pi [cytosol]
   Genes: Slc17a1
   Evidence: PMID 12811560

1721. HMR_6247
   prostaglandin F2alpha [extracellular] -> prostaglandin F2alpha [cytosol]
   Genes: Slc22a3 or Slc22a1 or Slco2a1 or Slc22a2
   Evidence: PMID 12883891, 12856180, 11023036, 1554704, 18021224, 4553030, 793184, 8725559, 8781017, 12739169

1722. HMR_6248
   estrone 3-sulfate [extracellular] -> estrone 3-sulfate [cytosol]
   Genes: Slco2b1
   Evidence: PMID 12883891, 12856180, 11023036, 1554704, 18021224, 4553030, 793184, 8725559, 8781017, 12739169

1723. HMR_6249
   dehydroepiandrosterone sulfate [extracellular] -> dehydroepiandrosterone sulfate [cytosol]
   Genes: Slco2b1
   Evidence: PMID 12883891, 12856180, 11023036, 1554704, 18021224, 4553030, 793184, 8725559, 8781017, 12739169

1724. HMR_6266
   prostaglandin D2 [extracellular] -> prostaglandin D2 [cytosol]
   Genes: Slco2a1
   Evidence: PMID 12883891, 12856180, 11023036, 1554704, 18021224, 4553030, 793184, 8725559, 8781017, 12739169

1725. HMR_6406
   ATP [cytosol] + H2O [cytosol] + lipoic acid [extracellular] + 2 Na+ [extracellular] -> ADP [cytosol] + H+ [cytosol] + lipoic acid [cytosol] + 2 Na+ [cytosol] + Pi [cytosol]
   Genes: Slc5a6
   Evidence: PMID 16415531

1726. HMR_6424
   alpha-tocotrienol [cytosol] <-> alpha-tocotrienol [extracellular]

1727. HMR_6439
   gamma-tocotrienol [extracellular] -> gamma-tocotrienol [cytosol]

1728. HMR_6440
   gamma-tocotrienol [cytosol] <-> gamma-tocotrienol [endoplasmic reticulum]

1729. HMR_6462
   gamma-tocopherol [cytosol] <-> gamma-tocopherol [extracellular]

1730. HMR_6474
   alpha-tocopherol [cytosol] <-> alpha-tocopherol [extracellular]
   Genes: Npc1l1 and Scarb1

1731. HMR_6512
   FAD [cytosol] <-> FAD [extracellular]
   Genes: Trnt1 or Mtmr1 or Mtrex or Sgpp1 or Plpp1 or Mtmr6 or Plpp3 or Mtmr2 or Sgpp2 or Phpt1 or Plpp2
   Evidence: PMID 14977409, 17466261

1732. HMR_6516
   hydrogen-cyanide [cytosol] <-> hydrogen-cyanide [extracellular]

1733. HMR_6628
   retinol [extracellular] -> retinol [cytosol]
   Genes: (Rbp4 and Stra6 and Rbp1) or (Rbp4 and Stra6 and Rbp2)

1734. HMR 6629 (HMR_6629)
   retinol [cytosol] <-> retinol [endoplasmic reticulum]

1735. HMR_7109
   benzo[a]pyrene [extracellular] -> benzo[a]pyrene [cytosol]

1736. HMR_7111
   naphthalene [extracellular] -> naphthalene [cytosol]

1737. HMR_7113
   aflatoxin B1 [extracellular] -> aflatoxin B1 [cytosol]

1738. HMR_7115
   trichloroethene [extracellular] -> trichloroethene [cytosol]

1739. HMR_7117
   bromobenzene [extracellular] -> bromobenzene [cytosol]

1740. HMR_7119
   7,12-dimethylbenz[a]anthracene [extracellular] -> 7,12-dimethylbenz[a]anthracene [cytosol]

1741. HMR_7121
   4-(n-nitrosomethylamino)-1-(3-pyridyl)-1-butanone [extracellular] -> 4-(n-nitrosomethylamino)-1-(3-pyridyl)-1-butanone [cytosol]

1742. HMR_7123
   1-nitronaphthalene [extracellular] -> 1-nitronaphthalene [cytosol]

1743. HMR_7125
   1,1-dichloroethylene [extracellular] -> 1,1-dichloroethylene [cytosol]

1744. HMR_7127
   1,2-dibromoethane [extracellular] -> 1,2-dibromoethane [cytosol]

1745. HMR_7223
   heparan sulfate proteoglycan [Golgi apparatus] -> heparan sulfate proteoglycan [extracellular]

1746. HMR_7224
   heparan sulfate proteoglycan [extracellular] -> heparan sulfate proteoglycan [lysosome]

1747. HMR_7253
   xylitol [cytosol] <-> xylitol [extracellular]

1748. HMR_7372
   keratan sulfate I [Golgi apparatus] -> keratan sulfate I [extracellular]

1749. HMR_7374
   keratan sulfate I [extracellular] -> keratan sulfate I [lysosome]

1750. HMR_7453
   keratan sulfate II (core 2-linked) [Golgi apparatus] -> keratan sulfate II (core 2-linked) [extracellular]

1751. HMR_7454
   keratan sulfate II (core 2-linked) [extracellular] -> keratan sulfate II (core 2-linked) [lysosome]

1752. HMR_7482
   keratan sulfate II (core 4-linked) [Golgi apparatus] -> keratan sulfate II (core 4-linked) [extracellular]

1753. HMR_7483
   keratan sulfate II (core 4-linked) [extracellular] -> keratan sulfate II (core 4-linked) [lysosome]

1754. HMR_7499
   chondroitin sulfate A (GalNAc4S-GlcA) proteoglycan [Golgi apparatus] -> chondroitin sulfate A (GalNAc4S-GlcA) proteoglycan [extracellular]
   Genes: Slc29a2

1755. HMR_7500
   chondroitin sulfate A (GalNAc4S-GlcA) proteoglycan [extracellular] -> chondroitin sulfate A (GalNAc4S-GlcA) proteoglycan [lysosome]

1756. HMR_7511
   chondroitin sulfate B - dermatan sulfate (IdoA2S-GalNAc4S) proteoglycan [Golgi apparatus] -> chondroitin sulfate B - dermatan sulfate (IdoA2S-GalNAc4S) proteoglycan [extracellular]

1757. HMR_7512
   chondroitin sulfate B - dermatan sulfate (IdoA2S-GalNAc4S) proteoglycan [extracellular] -> chondroitin sulfate B - dermatan sulfate (IdoA2S-GalNAc4S) proteoglycan [lysosome]

1758. HMR_7523
   chondroitin sulfate C (GalNAc6S-GlcA) proteoglycan [Golgi apparatus] -> chondroitin sulfate C (GalNAc6S-GlcA) proteoglycan [extracellular]

1759. HMR_7524
   chondroitin sulfate C (GalNAc6S-GlcA) proteoglycan [extracellular] -> chondroitin sulfate C (GalNAc6S-GlcA) proteoglycan [lysosome]

1760. HMR_7539
   chondroitin sulfate D (GlcNAc6S-GlcA2S) proteoglycan [Golgi apparatus] -> chondroitin sulfate D (GlcNAc6S-GlcA2S) proteoglycan [extracellular]

1761. HMR_7540
   chondroitin sulfate D (GlcNAc6S-GlcA2S) proteoglycan [extracellular] -> chondroitin sulfate D (GlcNAc6S-GlcA2S) proteoglycan [lysosome]

1762. HMR_7555
   chondroitin sulfate E (GalNAc4,6diS-GlcA) proteoglycan [Golgi apparatus] -> chondroitin sulfate E (GalNAc4,6diS-GlcA) proteoglycan [extracellular]

1763. HMR_7556
   chondroitin sulfate E (GalNAc4,6diS-GlcA) proteoglycan [extracellular] -> chondroitin sulfate E (GalNAc4,6diS-GlcA) proteoglycan [lysosome]

1764. HMR_7579
   PA6 [Golgi apparatus] -> PA6 [extracellular]

1765. HMR_7581
   PA6 [extracellular] -> PA6 [lysosome]

1766. HMR_7583
   n2m2nmasn [Golgi apparatus] <-> n2m2nmasn [extracellular]

1767. HMR_7584
   n2m2nmasn [extracellular] -> n2m2nmasn [lysosome]

1768. HMR_7608
   2-acetyl-1-alkyl-sn-glycero-3-phosphocholine [cytosol] <-> 2-acetyl-1-alkyl-sn-glycero-3-phosphocholine [extracellular]

1769. HMR_7609
   1-organyl-2-lyso-sn-glycero-3-phosphocholine [cytosol] <-> 1-organyl-2-lyso-sn-glycero-3-phosphocholine [extracellular]

1770. HMR_7634
   3 5-hydroxy-L-tryptophan [cytosol] + 2 ATP [cytosol] + 2 H2O [cytosol] -> 3 5-hydroxy-L-tryptophan [extracellular] + 2 ADP [cytosol] + 2 H+ [cytosol] + 2 Pi [cytosol]
   Genes: Slc18a2 or Slc18a1

1771. HMR_7635
   3 adrenaline [cytosol] + 2 ATP [cytosol] + 2 H2O [cytosol] -> 2 ADP [cytosol] + 3 adrenaline [extracellular] + 2 H+ [cytosol] + 2 Pi [cytosol]
   Genes: Slc18a2 or Slc18a1

1772. HMR_9192
   adrenaline [cytosol] <-> adrenaline [extracellular]
   Genes: Slc22a1 or Slc22a2 or Slc29a4

1773. HMR_7660
   apoC-lys [cytosol] <-> apoC-lys [extracellular]

1774. HMR_7679
   1-methylnicotinamide [cytosol] + ATP [cytosol] + H2O [cytosol] -> 1-methylnicotinamide [extracellular] + ADP [cytosol] + H+ [cytosol] + Pi [cytosol]

1775. HMR_9618
   1-methylnicotinamide [cytosol] <-> 1-methylnicotinamide [extracellular]
   Genes: Slc22a1 or Slc22a2

1776. HMR_7680
   cys-gly [extracellular] + 2 H+ [extracellular] -> cys-gly [cytosol] + 2 H+ [cytosol]
   Genes: Slc15a2 or Slc15a1

1777. HMR_7690
   PNP [cytosol] <-> PNP [extracellular]

1778. HMR_7691
   ATP [cytosol] + cAMP [cytosol] + H2O [cytosol] -> ADP [cytosol] + cAMP [extracellular] + H+ [cytosol] + Pi [cytosol]
   Genes: Abcc5 or Abcc4

1779. HMR_7692
   ATP [cytosol] + cGMP [cytosol] + H2O [cytosol] -> ADP [cytosol] + cGMP [extracellular] + H+ [cytosol] + Pi [cytosol]
   Genes: Abcc5 or Abcc4

1780. HMR_7735
   heme [cytosol] <-> heme [extracellular]
   Genes: Slc46a1
   Evidence: PMID 17129779

1781. HMR_7774
   NAD+ [cytosol] -> NAD+ [extracellular]

1782. HMR_7781
   ADP [cytosol] -> ADP [extracellular]

1783. HMR_7787
   CTP [cytosol] -> CTP [extracellular]

1784. HMR_7798
   CO [cytosol] <-> CO [extracellular]

1785. HMR_7896
   ethanolamine [cytosol] <-> ethanolamine [extracellular]

1786. HMR 7898 (HMR_7898)
   ITP [cytosol] <-> ITP [extracellular]

1787. HMR 7900 (HMR_7900)
   dITP [cytosol] <-> dITP [extracellular]

1788. HMR_7901
   hemoglobin [cytosol] <-> hemoglobin [extracellular]
   Evidence: PMID 12883891, 12856180, 11023036, 1554704, 18021224, 4553030, 793184, 8725559, 8781017, 12739169

1789. HMR_7904
   Na+ [extracellular] + selenate [extracellular] -> Na+ [cytosol] + selenate [cytosol]
   Genes: Slc13a1

1790. HMR_7905
   ADP-ribose [cytosol] <-> ADP-ribose [extracellular]
   Genes: Cd38

1791. HMR 7906 (HMR_7906)
   dihydroneopterin [cytosol] <-> dihydroneopterin [extracellular]

1792. HMR_7946
   estrone 3-sulfate [extracellular] + 2 Na+ [extracellular] -> estrone 3-sulfate [cytosol] + 2 Na+ [cytosol]
   Genes: Slc10a1 or Slc10a2

1793. HMR_7961
   6beta-hydroxytestosterone [cytosol] <-> 6beta-hydroxytestosterone [extracellular]

1794. HMR_7964
   ATP [cytosol] + estrone-glucuronide [cytosol] + H2O [cytosol] -> ADP [cytosol] + estrone-glucuronide [extracellular] + H+ [cytosol] + Pi [cytosol]
   Genes: Abcc3

1795. HMR_7967
   androsterone-glucuronide [cytosol] + ATP [cytosol] + H2O [cytosol] -> ADP [cytosol] + androsterone-glucuronide [extracellular] + H+ [cytosol] + Pi [cytosol]
   Genes: Abcc1

1796. HMR_7975
   5alpha-dihydrotestosterone-sulfate [cytosol] <-> 5alpha-dihydrotestosterone-sulfate [extracellular]

1797. HMR_7979
   testosterone sulfate [cytosol] <-> testosterone sulfate [extracellular]

1798. HMR_7982
   ATP [cytosol] + etiocholan-3alpha-ol-17-one 3-glucuronide [cytosol] + H2O [cytosol] -> ADP [cytosol] + etiocholan-3alpha-ol-17-one 3-glucuronide [extracellular] + H+ [cytosol] + Pi [cytosol]
   Genes: Abcc1

1799. HMR_7986
   16-glucuronide-estriol [cytosol] + ATP [cytosol] + H2O [cytosol] -> 16-glucuronide-estriol [extracellular] + ADP [cytosol] + H+ [cytosol] + Pi [cytosol]
   Genes: Abcc1

1800. HMR_7990
   5alpha-dihydrotestosterone-glucuronide [cytosol] + ATP [cytosol] + H2O [cytosol] -> 5alpha-dihydrotestosterone-glucuronide [extracellular] + ADP [cytosol] + H+ [cytosol] + Pi [cytosol]
   Genes: Abcc1

1801. HMR_7994
   vitamin D2 [cytosol] <-> vitamin D2 [extracellular]

1802. HMR_7997
   25-hydroxyvitamin D2 [cytosol] <-> 25-hydroxyvitamin D2 [extracellular]

1803. HMR_8010
   calcidiol [cytosol] <-> calcidiol [extracellular]

1804. HMR 8023 (HMR_8023)
   [protein]-L-lysine [cytosol] <-> [protein]-L-lysine [extracellular]

1805. Peptide (Lysine) Nuclear Transport via Diffusion (PEPLYStn), EC 3.1.4.17
   [protein]-L-lysine [extracellular] <-> [protein]-L-lysine [nucleus]

1806. HMR_8024
   [protein]-L-lysine [cytosol] <-> [protein]-L-lysine [nucleus]

1807. HMR_8031
   debrisoquin [cytosol] <-> debrisoquin [extracellular]
   Genes: Slc22a2

1808. HMR_8033
   4-hydroxy-debrisoquine [cytosol] <-> 4-hydroxy-debrisoquine [extracellular]

1809. HMR_8035
   4-nitrocatechol [cytosol] <-> 4-nitrocatechol [extracellular]

1810. HMR_8039
   coumarin [cytosol] <-> coumarin [extracellular]

1811. HMR_8041
   umbelliferone [cytosol] <-> umbelliferone [extracellular]

1812. HMR_8042
   antipyrine [cytosol] <-> antipyrine [extracellular]

1813. HMR_8044
   edaravone [cytosol] <-> edaravone [extracellular]

1814. HMR_8045
   omeprazole [cytosol] <-> omeprazole [extracellular]

1815. HMR_8047
   5-hydroxy-omeprazole [cytosol] <-> 5-hydroxy-omeprazole [extracellular]

1816. HMR_8048
   paclitaxel [cytosol] <-> paclitaxel [extracellular]